A KEGG organism pathway
Organism: Alkalihalophilus pseudofirmus (Prokaryotes > Bacteria > Bacilli > Alkalihalophilus)
Genes are placed on KEGG's reference pathway by orthology. The organism may not use every step.

Reactions
  1D-myo-Inositol 3-phosphate => myo-Inositol. 1D-myo-Inositol 3-phosphate + H2O <=> myo-Inositol + Orthophosphate (R01187, EC 3.1.3.25). Catalysed by myo-inositol-1(or 4)-monophosphatase: suhB (BpOF4_00995).
  Inositol 1-phosphate => myo-Inositol. Inositol 1-phosphate + H2O <=> myo-Inositol + Orthophosphate (R01185, EC 3.1.3.25). Catalysed by myo-inositol-1(or 4)-monophosphatase: suhB.
  3-Oxopropanoate => Acetyl-CoA. 3-Oxopropanoate + CoA + NAD+ <=> Acetyl-CoA + CO2 + NADH + H+ (R00705, EC 1.2.1.18, 1.2.1.27). Catalysed by malonate-semialdehyde dehydrogenase (acetylating) / methylmalonate-semialdehyde dehydrogenase: iolA (BpOF4_09050).
  3-Oxopropanoate => Acetyl-CoA. 3-Oxopropanoate + CoA + NADP+ <=> Acetyl-CoA + CO2 + NADPH + H+ (R00706, EC 1.2.1.18). Catalysed by malonate-semialdehyde dehydrogenase (acetylating) / methylmalonate-semialdehyde dehydrogenase: iolA.
  Glycerone phosphate => D-Glyceraldehyde 3-phosphate. D-Glyceraldehyde 3-phosphate <=> Glycerone phosphate (R01015, EC 5.3.1.1). Catalysed by triosephosphate isomerase (TIM): tpiA (BpOF4_05280).
  myo-Inositol 4-phosphate => myo-Inositol. myo-Inositol 4-phosphate + H2O <=> myo-Inositol + Orthophosphate (R01186, EC 3.1.3.25). Catalysed by myo-inositol-1(or 4)-monophosphatase: suhB.

The pathway described above: Inositol phosphate metabolism - Alkalihalophilus pseudofirmus
KEGG pathway bpf00562
Class: Metabolism > Carbohydrate metabolism
